Organism: Qipengyuania flava. Proteins placed by automatic annotation (unreviewed entries).

Sub-pathway: isopentenyl diphosphate from 1-deoxy-D-xylulose 5-phosphate
Step 1 of 6: 1-deoxy-D-xylulose-5-phosphate reductoisomerase (EC 1.1.1.267). Genes: dxr (EKJ_13750, A0A3T1CI26)
  2-C-methyl-D-erythritol 4-phosphate + NADP(+) = 1-deoxy-D-xylulose 5-phosphate + NADPH + H(+) [RHEA:13717]
Step 3 of 6: 4-(cytidine 5'-diphospho)-2-C-methyl-D-erythritol kinase (EC 2.7.1.148). Genes: ispE (EKJ_18690, A0A3T1CJ70)
  4-CDP-2-C-methyl-D-erythritol + ATP = 4-CDP-2-C-methyl-D-erythritol 2-phosphate + ADP + H(+) [RHEA:18437]
Step 4 of 6: 2-C-methyl-D-erythritol 2,4-cyclodiphosphate synthase (EC 4.6.1.12); 2-C-methyl-D-erythritol 4-phosphate cytidylyltransferase (EC 2.7.7.60). Genes: ispDF (EKJ_17610, A0A3T1CIS6)
  4-CDP-2-C-methyl-D-erythritol 2-phosphate = 2-C-methyl-D-erythritol 2,4-cyclic diphosphate + CMP [RHEA:23864]
  2-C-methyl-D-erythritol 4-phosphate + CTP + H(+) = 4-CDP-2-C-methyl-D-erythritol + diphosphate [RHEA:13429]
Step 5 of 6: (E)-4-hydroxy-3-methylbut-2-enyl-diphosphate synthase (flavodoxin) (EC 1.17.7.3). Genes: ispG (EKJ_06850, A0A3T1CFX8)
  (2E)-4-hydroxy-3-methylbut-2-enyl diphosphate + oxidized [flavodoxin] + H2O + 2 H(+) = 2-C-methyl-D-erythritol 2,4-cyclic diphosphate + reduced [flavodoxin] [RHEA:43604]
Step 6 of 6: 4-hydroxy-3-methylbut-2-enyl diphosphate reductase (EC 1.17.7.4). Genes: ispH (EKJ_10550, A0A3T1CGY3)
  isopentenyl diphosphate + 2 oxidized [2Fe-2S]-[ferredoxin] + H2O = (2E)-4-hydroxy-3-methylbut-2-enyl diphosphate + 2 reduced [2Fe-2S]-[ferredoxin] + 2 H(+) [RHEA:24488]
  dimethylallyl diphosphate + 2 oxidized [2Fe-2S]-[ferredoxin] + H2O = (2E)-4-hydroxy-3-methylbut-2-enyl diphosphate + 2 reduced [2Fe-2S]-[ferredoxin] + 2 H(+) [RHEA:24825]

Pathway: isopentenyl diphosphate biosynthesis via DXP pathway (isoprenoid biosynthesis) in Qipengyuania flava.
